Glyoxylate cycle in Cribrihabitans marinus

Class: Carbohydrate metabolism. Proteins placed by automatic annotation (unreviewed entries).

Sub-pathway: (S)-malate from isocitrate
Step 2 of 2: malate synthase (EC 2.3.3.9). Genes: glcB (SAMN05444007_102359, A0A1H6TG76)
  glyoxylate + acetyl-CoA + H2O = (S)-malate + CoA + H(+) [RHEA:18181]
